# Phytohormone action > cytokinin > perception and signal transduction > B-type ARR response activator

Organism: Magnolia biondii
Source: MapMan bin assignment (PLAZA 5.0)

Genes assigned to this bin (8):
- MBI06_g17104_MAGBIO
- MBI10_g08541_MAGBIO
- MBI13_g24904_MAGBIO
- MBI16_g14293_MAGBIO
- MBI16_g41810_MAGBIO
- MBI18_g05907_MAGBIO
- MBI19_g14288_MAGBIO
- MBI19_g41132_MAGBIO

Identifier: 11.4.2.4
Parent bin: Phytohormone action > cytokinin > perception and signal transduction
